IMP biosynthesis via de novo pathway in Qipengyuania vulgaris

Class: Purine metabolism. Proteins placed by automatic annotation (unreviewed entries).

Sub-pathway: IMP from 5-formamido-1-(5-phospho-D-ribosyl)imidazole-4-carboxamide
Step 1 of 1: IMP cyclohydrolase (EC 3.5.4.10); phosphoribosylaminoimidazolecarboxamide formyltransferase (EC 2.1.2.3). Genes: purH (GRI69_11640, A0A844XT88)
  IMP + H2O = 5-formamido-1-(5-phospho-D-ribosyl)imidazole-4-carboxamide [RHEA:18445]
  (6R)-10-formyltetrahydrofolate + 5-amino-1-(5-phospho-beta-D-ribosyl)imidazole-4-carboxamide = 5-formamido-1-(5-phospho-D-ribosyl)imidazole-4-carboxamide + (6S)-5,6,7,8-tetrahydrofolate [RHEA:22192]

Sub-pathway: N(1)-(5-phospho-D-ribosyl)glycinamide from 5-phospho-alpha-D-ribose 1-diphosphate
Step 1 of 2: amidophosphoribosyltransferase (EC 2.4.2.14). Genes: purF (GRI69_00075, A0A844XM27)
  5-phospho-beta-D-ribosylamine + L-glutamate + diphosphate = 5-phospho-alpha-D-ribose 1-diphosphate + L-glutamine + H2O [RHEA:14905]
Step 2 of 2: phosphoribosylamine--glycine ligase (EC 6.3.4.13). Genes: purD (GRI69_14120, A0A844XVK3)
  5-phospho-beta-D-ribosylamine + glycine + ATP = N(1)-(5-phospho-beta-D-ribosyl)glycinamide + ADP + phosphate + H(+) [RHEA:17453]

Sub-pathway: N(2)-formyl-N(1)-(5-phospho-D-ribosyl)glycinamide from N(1)-(5-phospho-D-ribosyl)glycinamide (10-formyl THF route)
Step 1 of 1: phosphoribosylglycinamide formyltransferase 1 (EC 2.1.2.2). Genes: purN (GRI69_01845, A0A844XNJ3)
  N(1)-(5-phospho-beta-D-ribosyl)glycinamide + (6R)-10-formyltetrahydrofolate = N(2)-formyl-N(1)-(5-phospho-beta-D-ribosyl)glycinamide + (6S)-5,6,7,8-tetrahydrofolate + H(+) [RHEA:15053]

Sub-pathway: N(2)-formyl-N(1)-(5-phospho-D-ribosyl)glycinamide from N(1)-(5-phospho-D-ribosyl)glycinamide (formate route)
Step 1 of 1: phosphoribosylglycinamide formyltransferase 2 (EC 6.3.1.21). Genes: purT (GRI69_11005, A0A844XTL6)
  N(1)-(5-phospho-beta-D-ribosyl)glycinamide + formate + ATP = N(2)-formyl-N(1)-(5-phospho-beta-D-ribosyl)glycinamide + ADP + phosphate + H(+) [RHEA:24829]

Sub-pathway: 5-amino-1-(5-phospho-D-ribosyl)imidazole from N(2)-formyl-N(1)-(5-phospho-D-ribosyl)glycinamide
Step 1 of 2: phosphoribosylformylglycinamidine synthase (EC 6.3.5.3). Genes: purL (GRI69_00695, A0A844XNI6), purS (GRI69_05890, A0A844XP65)
  N(2)-formyl-N(1)-(5-phospho-beta-D-ribosyl)glycinamide + L-glutamine + ATP + H2O = 2-formamido-N(1)-(5-O-phospho-beta-D-ribosyl)acetamidine + L-glutamate + ADP + phosphate + H(+) [RHEA:17129]
Step 1 of 2: phosphoribosylformylglycinamidine synthase (EC 6.3.5.3); glutaminase (EC 3.5.1.2). Genes: purQ (GRI69_05895, A0A844XRY4)
  N(2)-formyl-N(1)-(5-phospho-beta-D-ribosyl)glycinamide + L-glutamine + ATP + H2O = 2-formamido-N(1)-(5-O-phospho-beta-D-ribosyl)acetamidine + L-glutamate + ADP + phosphate + H(+) [RHEA:17129]
  L-glutamine + H2O = L-glutamate + NH4(+) [RHEA:15889]
Step 2 of 2: phosphoribosylformylglycinamidine cyclo-ligase (EC 6.3.3.1). Genes: purM (GRI69_01840, A0A844XP39)
  2-formamido-N(1)-(5-O-phospho-beta-D-ribosyl)acetamidine + ATP = 5-amino-1-(5-phospho-beta-D-ribosyl)imidazole + ADP + phosphate + H(+) [RHEA:23032]

Sub-pathway: 5-amino-1-(5-phospho-D-ribosyl)imidazole-4-carboxylate from 5-amino-1-(5-phospho-D-ribosyl)imidazole (N5-CAIR route)
Step 1 of 2: 5-(carboxyamino)imidazole ribonucleotide synthase (EC 6.3.4.18). Genes: purK (GRI69_07430, A0A844XPJ7)
  5-amino-1-(5-phospho-beta-D-ribosyl)imidazole + hydrogencarbonate + ATP = 5-carboxyamino-1-(5-phospho-D-ribosyl)imidazole + ADP + phosphate + 2 H(+) [RHEA:19317]
Step 2 of 2: 5-(carboxyamino)imidazole ribonucleotide mutase (EC 5.4.99.18). Genes: purE (GRI69_07435, A0A844XR90)
  5-carboxyamino-1-(5-phospho-D-ribosyl)imidazole + H(+) = 5-amino-1-(5-phospho-D-ribosyl)imidazole-4-carboxylate [RHEA:13193]

Sub-pathway: 5-amino-1-(5-phospho-D-ribosyl)imidazole-4-carboxamide from 5-amino-1-(5-phospho-D-ribosyl)imidazole-4-carboxylate
Step 1 of 2: phosphoribosylaminoimidazolesuccinocarboxamide synthase (EC 6.3.2.6). Genes: purC (GRI69_05865, A0A844XQG5)
  5-amino-1-(5-phospho-D-ribosyl)imidazole-4-carboxylate + L-aspartate + ATP = (2S)-2-[5-amino-1-(5-phospho-beta-D-ribosyl)imidazole-4-carboxamido]succinate + ADP + phosphate + 2 H(+) [RHEA:22628]
Step 2 of 2: adenylosuccinate lyase (EC 4.3.2.2). Genes: GRI69_00595 (A0A844XNH0)
  (2S)-2-[5-amino-1-(5-phospho-beta-D-ribosyl)imidazole-4-carboxamido]succinate = 5-amino-1-(5-phospho-beta-D-ribosyl)imidazole-4-carboxamide + fumarate [RHEA:23920]
  N(6)-(1,2-dicarboxyethyl)-AMP = fumarate + AMP [RHEA:16853]

Sub-pathway: formate from 10-formyl-5,6,7,8-tetrahydrofolate
Step 1 of 1: formyltetrahydrofolate deformylase (EC 3.5.1.10). Genes: purU (GRI69_10980, A0A844XTP6)
  (6R)-10-formyltetrahydrofolate + H2O = (6S)-5,6,7,8-tetrahydrofolate + formate + H(+) [RHEA:19833]
